Biotin biosynthesis in Hymenobacter crusticola

Class: Cofactor biosynthesis. Proteins placed by automatic annotation (unreviewed entries).

Sub-pathway: 7,8-diaminononanoate from 8-amino-7-oxononanoate (SAM route)
Step 1 of 1: adenosylmethionine--8-amino-7-oxononanoate transaminase (EC 2.6.1.62). Genes: bioA (BXP70_23390, A0A243W7T2)
  (8S)-8-amino-7-oxononanoate + S-adenosyl-L-methionine = S-adenosyl-4-methylsulfanyl-2-oxobutanoate + (7R,8S)-7,8-diammoniononanoate [RHEA:16861]

Sub-pathway: biotin from 7,8-diaminononanoate
Step 1 of 2: dethiobiotin synthase (EC 6.3.3.3). Genes: bioD (BXP70_23385, A0A243W7T0)
  (7R,8S)-7,8-diammoniononanoate + CO2 + ATP = (4R,5S)-dethiobiotin + ADP + phosphate + 3 H(+) [RHEA:15805]
  (7R,8S)-8-amino-7-(carboxyamino)nonanoate + ATP = (4R,5S)-dethiobiotin + ADP + phosphate + H(+) [RHEA:63684]
Step 2 of 2: biotin synthase (EC 2.8.1.6). Genes: bioB (BXP70_23375, A0A243W926)
  (4R,5S)-dethiobiotin + (sulfur carrier)-SH + 2 reduced [2Fe-2S]-[ferredoxin] + 2 S-adenosyl-L-methionine = (sulfur carrier)-H + biotin + 2 5'-deoxyadenosine + 2 L-methionine + 2 oxidized [2Fe-2S]-[ferredoxin] [RHEA:22060]
